# Sulfur relay system - Polaribacter haliotis
KEGG pathway phal04122
Organism: Polaribacter haliotis (Prokaryotes > Bacteria > Bacteroidota > Polaribacter)
The steps and any description are KEGG's general ones. This genome's genes are matched to them by orthology.
Class: Genetic Information Processing > Folding, sorting and degradation

Ubiquitin and ubiquitin-like proteins (Ubls) are signalling messengers that control many cellular functions, such as cell proliferation, apoptosis, and DNA repair. It is suggested that Ub-protein modification evolved from prokaryotic sulfurtransfer systems. Molybdenum cofactor (Moco) and thiamin are sulfur-containing cofactors whose biosynthesis includes a key sulfur transfer step that uses unique sulfur carrier proteins, MoaD and ThiS. Ubiquitin, MoaD, and ThiS are all structurally related proteins whose C-termini are activated through adenylation by homologous E1-like enzymes. s2T biosynthesis may share similar chemistry with Moco and thiamin synthesis. In Saccharomyces cerevisiae, Urm1 and Uba4 function as part of a ubl protein conjugation system, though they have sequence homology to bacterial sulfur-transfer enzymes and the ability to function in sulfur transfer.

## Interactions and regulation (reference wiring, genes placed by orthology)
* Key: -> activation, -| inhibition, => induced expression, =| repressed expression, --- binding, -+- dissociation, ..> indirect effect, -/- lost interaction, ... state change.
* H9I45_04885 [iscS] -> H9I45_02395 [TST]
* H9I45_04885 [iscS] -> H9I45_12450 [moeZR]

## Genes
* H9I45_04885: cysteine desulfurase [K04487; EC 2.8.1.7]
* H9I45_02395: sulfurtransferase [K01011; EC 2.8.1.1, 2.8.1.2]
* mnmA (H9I45_01660): tRNA 2-thiouridine(34) synthase MnmA [K00566; EC 2.8.1.13]
* H9I45_11570: molybdenum cofactor biosynthesis protein MoaE [K03635; EC 2.8.1.12]
* moaA (H9I45_12425): GTP 3',8-cyclase MoaA [K03639; EC 4.1.99.22]
* H9I45_12450: HesA/MoeB/ThiF family protein [K21147; EC 2.7.7.80, 2.7.7.-, 2.8.1.11, 2.8.1.-]
* moaC (H9I45_12440): cyclic pyranopterin monophosphate synthase MoaC [K03637; EC 4.6.1.17]
